Toluene degradation (SMP0646322)

Organism: Escherichia coli (strain K12 / MC4100 / BW2952)
Category: Metabolite Pathway / Metabolic
Propagated by homology from SMP0246278

Summary:
Toluene degradation allows bacteria to use toluene, a common environmental pollutant, as both a carbon and energy source. Toluene enters the bacterial cell by passive diffusion due to its hydrophobic nature. Once within the cell, toluene undergoes a variety of enzymatic reactions. The first step is for the Gamma-Subunit of benzylsuccinate synthase to convert it into benzylsuccinate. This intermediate is then converted to Benzylsuccinyl-CoA by subunit of Benzylsuccinate CoA-transferases. Subsequently, Benzylsuccinyl-CoA undergoes a series of enzymatic reactions to form Benzoylsuccinyl-CoA, and finally benzoyl-CoA, which enters the benzoate degradation pathway, providing the bacteria with energy and carbon for growth and survival.

Proteins:
Fatty acid oxidation complex subunit alpha (fadB, P21177); 3-phenylpropionate-dihydrodiol/cinnamic acid-dihydrodiol dehydrogenase (hcaB, P0CI31); 3-ketoacyl-CoA thiolase (fadA, P21151)

Genes in the diagram:
rutA, frc, caiA, fadJ, fadI

Compounds and other labels in the diagram:
(Hydroxymethylphenyl)succinyl-CoA; Benzoyl-CoA; Benzoylsuccinyl-CoA; Coenzyme A; E-Phenylitaconyl-CoA; electron-transfer flavoprotein; Fumaric acid; Hydrogen Ion; NAD; NADH; Reduced electron-transfer flavoprotein; Succinate; Succinyl-CoA; Toluene; Water